Butanoate metabolism in unclassified Lachnospiraceae (metagenomic species pangenome msp_1010)
Subsystem of Gut microbiome atlas model msp_1010, a genome-scale metabolic model of unclassified Lachnospiraceae (metagenomic species pangenome msp_1010). It holds 6 reactions.
The model file names no subsystems; reactions are grouped by the subsystem or pathway that their identifiers have in BiGG, VMH, KEGG or MetaCyc, so a group may be only a fragment of its pathway.

1. butyraldehyde:NAD+ oxidoreductase (CoA-acetylating) (rxn00869), EC 1.2.1.10, 1.2.1.57
   NAD + CoA + Butanal => NADH + H+ + Butyryl-CoA  (cytosol)

2. 4-Hydroxybutanoate:NAD+ oxidoreductase (rxn01201), EC 1.1.1.61
   NADH + H+ + 4-Oxobutanoate => NAD + 4-Hydroxybutanoate  (cytosol)

3. acetyl-CoA: 4-hydroxybutanoate CoA transferase (rxn03641), EC 2.8.3.-
   Acetyl-CoA + 4-Hydroxybutanoate <=> Acetate + 4-Hydroxybutyryl-CoA  (cytosol)

4. 4-hydroxybutyryl-CoA dehydratase (rxn03642), EC 4.2.1.120
   4-Hydroxybutyryl-CoA <=> H2O + 3-Butenoyl-CoA  (cytosol)

5. Vinylacetyl-CoA delta3-delta2-isomerase (rxn02171), EC 5.3.3.3
   3-Butenoyl-CoA <=> Crotonyl-CoA  (cytosol)

6. 3-Butyn-1-al:NAD+ oxidoreductase (rxn03468), EC 1.2.1.3
   H2O + NAD + 3-Butyn-1-al => NADH + 2 H+ + 3-Butynoate  (cytosol)